Arginine biosynthesis in Allomuricauda ruestringensis DSM 13258

Genome GCF_000224085.1 (Bacteroidota); 11 of 12 orthologous groups present.

- ArgA, N-acetylglutamate synthase (COG1246; EC 2.3.1.1): MURRU_RS00655 (WP_014031473.1, 159 aa), MURRU_RS15455 (WP_014034417.1, 138 aa), MURRU_RS17185 (WP_014034759.1, 161 aa)
- ArgB, N-acetylglutamate kinase (COG0548; EC 2.7.2.8): MURRU_RS04620 (WP_014032261.1, 259 aa)
- ArgC, N-acetyl-gamma-glutamylphosphate reductase (COG0002; EC 1.2.1.38): MURRU_RS04595 (WP_014032256.1, 328 aa)
- ArgD, Acetylornithine aminotransferase (COG0160; EC 2.6.1.11): MURRU_RS02865 (WP_014031914.1, 456 aa)
- ArgD, Acetylornithine aminotransferase (COG4992; EC 2.6.1.11;EC 2.6.1.17): MURRU_RS01410 (WP_014031623.1, 398 aa), MURRU_RS04605 (WP_014032258.1, 375 aa), MURRU_RS11225 (WP_014033585.1, 414 aa)
- ArgE, Acetylornithine deacetylase (COG0624; EC 3.5.1.16): MURRU_RS03045 (WP_014031950.1, 432 aa), MURRU_RS04625 (WP_014032262.1, 356 aa), MURRU_RS05885 (WP_014032522.1, 431 aa), MURRU_RS08590 (WP_014033070.1, 462 aa), MURRU_RS10525 (WP_041801464.1, 503 aa)
- CarA, Carbamoylphosphate synthase small subunit (COG0505; EC 6.3.5.5): MURRU_RS03210 (WP_014031985.1, 370 aa)
- CarB, Carbamoylphosphate synthase large subunit (COG0458; EC 6.3.5.5): MURRU_RS00290 (WP_014031401.1, 950 aa)
- ArgF, Ornithine carbamoyltransferase (COG0078; EC 2.1.3.3): MURRU_RS04610 (WP_014032259.1, 312 aa)
- ArgG, Argininosuccinate synthase (COG0137; EC 6.3.4.5): MURRU_RS04590 (WP_014032255.1, 395 aa)
- ArgH, Argininosuccinate lyase (COG0165; EC 4.3.2.1): MURRU_RS04630 (WP_014032263.1, 428 aa)
Not found in this genome: ArgJ (COG1364)
